EMBL GEMs Alteribacillus iranensis DSM 23995: Transport, extracellular
Organism: Alteribacillus iranensis DSM 23995
37 reactions and 30 genes.
The model file names no subsystems; reactions are grouped by the subsystem or pathway that their identifiers have in BiGG, VMH, KEGG or MetaCyc, so a group may be only a fragment of its pathway.

- 4-Aminobutanoate [extracellular space] + H+ [extracellular space] ⇌ 4-Aminobutanoate [cytosol] + H+ [cytosol]. 4 aminobutyrate reversible transport in via proton symport, encoded by WP_091664131.1.
- Acetoacetate [extracellular space] + H+ [extracellular space] ⇌ Acetoacetate [cytosol] + H+ [cytosol]. Acetoacetate transport via proton symport, encoded by WP_091661451.1.
- Acetaldehyde [extracellular space] ⇌ Acetaldehyde [cytosol]. Acetaldehyde reversible transport, spontaneous (no gene).
- N-Acetylneuraminate [extracellular space] + H+ [extracellular space] → N-Acetylneuraminate [cytosol] + H+ [cytosol]. N-acetylneuraminate proton symport, encoded by WP_091657739.1.
- L-Arginine [extracellular space] + H+ [extracellular space] → L-Arginine [cytosol] + H+ [cytosol]. L arganine reversible transport via proton symport, encoded by WP_091664131.1.
- L-Arginine [extracellular space] ⇌ L-Arginine [cytosol]. ARGtiDF, encoded by WP_091658618.1.
- Butyrate (n-C4:0) [extracellular space] + H+ [extracellular space] ⇌ Butyrate (n-C4:0) [cytosol] + H+ [cytosol]. Butyrate transport via proton symport, reversible, encoded by WP_091661451.1.
- Benzoate [extracellular space] ⇌ Benzoate [cytosol]. Benzoate transport (diffusion), spontaneous (no gene).
- 1,5-Diaminopentane [cytosol] + H+ [extracellular space] + L-Lysine [extracellular space] → H+ [cytosol] + L-Lysine [cytosol] + 1,5-Diaminopentane [extracellular space]. Lysine/Cadaverine antiporter, no gene assigned.
- L-Lysine [extracellular space] ⇌ L-Lysine [cytosol]. LYStiDF, encoded by WP_091658618.1.
- Choline [extracellular space] + H+ [extracellular space] ⇌ Choline [cytosol] + H+ [cytosol]. Choline transport via proton symport, no gene assigned.
- Succinate [cytosol] + Citrate [extracellular space] → Citrate [cytosol] + Succinate [extracellular space]. Citrate transport via succinate antiport, encoded by WP_091658429.1.
- CO2 [extracellular space] ⇌ CO2 [cytosol]. CO2 transporter via diffusion, spontaneous (no gene).
- Deoxycytidine [extracellular space] + H+ [extracellular space] → Deoxycytidine [cytosol] + H+ [cytosol]. Deoxycytidine transport in via proton symport, encoded by WP_091656867.1.
- H+ [extracellular space] + D-Lactate [extracellular space] ⇌ H+ [cytosol] + D-Lactate [cytosol]. D lactate transport via proton symport, encoded by WP_091658483.1.
- Ethanolamine [extracellular space] ⇌ Ethanolamine [cytosol]. Ethanolamine transport via diffusion  extracellular, no gene assigned.
- D-Glyceraldehyde [extracellular space] ⇌ D-Glyceraldehyde [cytosol]. Glyceraldehyde facilitated diffusion, no gene assigned.
- Reduced glutathione [extracellular space] → Reduced glutathione [cytosol]. Glutathione transport, no gene assigned.
- Guanine [extracellular space] + H+ [extracellular space] → Guanine [cytosol] + H+ [cytosol]. Guanine reversible transport via proton symport, encoded by WP_091661188.1 or WP_091662521.1.
- H2O [extracellular space] ⇌ H2O [cytosol]. H2O transport via diffusion, spontaneous (no gene).
- Hydrogen sulfide [extracellular space] ⇌ Hydrogen sulfide [cytosol]. H2St, spontaneous (no gene).
- H+ [extracellular space] + Hypoxanthine [extracellular space] → H+ [cytosol] + Hypoxanthine [cytosol]. Hypoxanthine reversible transport via proton symport, encoded by WP_091661188.1 or WP_091662521.1.
- H+ [extracellular space] + Potassium [extracellular space] → H+ [cytosol] + Potassium [cytosol]. Potassium reversible transport  via proton symport, encoded by WP_091657717.1 or (WP_091657717.1 and WP_091660062.1).
- Sodium [cytosol] + H+ [extracellular space] → H+ [cytosol] + Sodium [extracellular space]. Sodium proton antiporter  HNA is 11, encoded by WP_091656060.1 or WP_091656062.1 or WP_091656064.1 or WP_091656066.1 or WP_091656068.1 or WP_091656070.1 or WP_091656071.1 or WP_091658096.1 or WP_091661883.1 or WP_091662542.1.
- 2 Sodium [cytosol] + 3 H+ [extracellular space] → 3 H+ [cytosol] + 2 Sodium [extracellular space]. Sodium proton antiporter (H:NA is 1.5), encoded by WP_091663898.1.
- Ammonium [extracellular space] ⇌ Ammonium [cytosol]. Ammonia reversible transport, encoded by WP_091661654.1 (can also be spontaneous).
- Nitric oxide [extracellular space] ⇌ Nitric oxide [cytosol]. NO transport (diffusion), no gene assigned.
- O2 [extracellular space] ⇌ O2 [cytosol]. O2 transport  diffusion, spontaneous (no gene).
- Ornithine [extracellular space] ⇌ Ornithine [cytosol]. Ornithine transport via diffusion, encoded by WP_091658618.1.
- H+ [extracellular space] + Phosphate [extracellular space] ⇌ H+ [cytosol] + Phosphate [cytosol]. Phosphate reversible transport via symport, encoded by WP_091658044.1.
- Sodium [extracellular space] + (R)-Pantothenate [extracellular space] ⇌ Sodium [cytosol] + (R)-Pantothenate [cytosol]. Pantothenate sodium symporter, encoded by WP_091658953.1.
- H+ [extracellular space] + L-Proline [extracellular space] ⇌ H+ [cytosol] + L-Proline [cytosol]. L proline reversible transport via proton symport, encoded by WP_091658113.1 or WP_091658897.1 or WP_091660463.1.
- Sodium [extracellular space] + L-Proline [extracellular space] → Sodium [cytosol] + L-Proline [cytosol]. Na+/Proline-L symporter, encoded by WP_091658424.1 or WP_091658897.1.
- Pyridoxine [extracellular space] ⇌ Pyridoxine [cytosol]. Pyridoxine transport via diffusion, no gene assigned.
- Spermidine [cytosol] + H+ [extracellular space] → H+ [cytosol] + Spermidine [extracellular space]. Spermidine transport out via proton antiport, encoded by WP_091660974.1.
- Urea [extracellular space] ⇌ Urea [cytosol]. Urea transport via facilitate diffusion, no gene assigned.
- H+ [extracellular space] + Uridine [extracellular space] → H+ [cytosol] + Uridine [cytosol]. Uridine transport in via proton symport, encoded by WP_091656867.1.